AGORA2 Bacillus megaterium DSM319: Glycolysis/gluconeogenesis
Organism: Bacillus megaterium DSM319
35 reactions and 50 genes.

1. 6-phospho-beta-glucosidase (6PHBG), EC 3.2.1.86
   H2O + Salicin 6-phosphate → 2-(Hydroxymethyl)phenol + D-Glucose 6-phosphate  (cytosol)
   Genes: g.2568.peg.5155 or g.2568.peg.2948 or g.2568.peg.4993

2. alpha-D-Glucose 6-phosphate ketol-isomerase (G6PI), EC 5.3.1.9
   D-Glucose 6-phosphate ⇌ beta-D-glucose 6-phosphate  (cytosol)
   Genes: g.2568.peg.4745

3. beta-D-Glucose 6-phosphate ketol-isomerase (G6PI3), EC 5.3.1.9
   beta-D-glucose 6-phosphate ⇌ D-Fructose 6-phosphate  (cytosol)
   Genes: g.2568.peg.4745

4. Phosphofructokinase (PFK), EC 2.7.1.11
   ATP + D-Fructose 6-phosphate → ADP + D-Fructose 1,6-bisphosphate + H+  (cytosol)
   Genes: 592022.4.3969_22.peg

5. Fructose-Bisphosphate Aldolase (FBA), EC 4.1.2.13
   D-Fructose 1,6-bisphosphate ⇌ Dihydroxyacetone phosphate + Glyceraldehyde 3-phosphate  (cytosol)
   Genes: 592022.4.5140_5.peg

6. Triose-Phosphate Isomerase (TPI), EC 5.3.1.1
   Dihydroxyacetone phosphate ⇌ Glyceraldehyde 3-phosphate  (cytosol)
   Genes: 592022.4.5014_45.peg

7. Glyceraldehyde-3-Phosphate Dehydrogenase (GAPD), EC 1.2.1.12, 1.2.1.59
   Glyceraldehyde 3-phosphate + NAD+ + phosphate ⇌ 3-Phospho-D-glyceroyl phosphate + H+ + NADH  (cytosol)

8. Diphosphoglyceromutase (DPGM), EC 5.4.2.4
   3-Phospho-D-glyceroyl phosphate ⇌ 2,3-bisphosphonato-D-glycerate(5-) + H+  (cytosol)
   Genes: g.2568.peg.3081 or g.2568.peg.566

9. D-Glyceraldehyde-3-phosphate:NADP+ oxidoreductase(phosphorylating) (GAPD_NADP), EC 1.2.1.13, 1.2.1.59
   Glyceraldehyde 3-phosphate + NADP+ + phosphate ⇌ 3-Phospho-D-glyceroyl phosphate + H+ + NADPH  (cytosol)
   Genes: 592022.4.1788_12.peg

10. Phosphoglycerate Kinase (PGK), EC 2.7.2.3
   3-Phospho-D-glycerate + ATP ⇌ 3-Phospho-D-glyceroyl phosphate + ADP  (cytosol)
   Genes: 592022.4.5015_30.peg

11. Fructose-Bisphosphatase (FBP), EC 3.1.3.11
   D-Fructose 1,6-bisphosphate + H2O → D-Fructose 6-phosphate + phosphate  (cytosol)
   Genes: 592022.4.3384_9.peg

12. Glucose-6-Phosphate Isomerase (PGI), EC 5.3.1.9
   D-Glucose 6-phosphate ⇌ D-Fructose 6-phosphate  (cytosol)
   Genes: 592022.4.4899_27.peg

13. phosphoglucomutase (PGMT2), EC 5.4.2.2
   beta D-Glucose 1-phosphate ⇌ beta-D-glucose 6-phosphate  (cytosol)
   Genes: g.2568.peg.4498 or g.2568.peg.4498

14. Phosphoglucomutase (PGMT), EC 5.4.2.2, 5.4.2.5, 5.4.2.8
   D-Glucose 1-phosphate ⇌ D-Glucose 6-phosphate  (cytosol)
   Genes: g.2568.peg.4459 or g.2568.peg.4498

15. Salicin 6 phosphate glucohydrolase (6PHBG2), EC 3.2.1.86
   H2O + Salicin 6-phosphate → 2-(Hydroxymethyl)phenol + beta-D-glucose 6-phosphate  (cytosol)
   Genes: (g.2568.peg.5155 or g.2568.peg.2948 or g.2568.peg.4993) or (g.2568.peg.2948 or g.2568.peg.4993 or g.2568.peg.5155)

16. Arbutin 6-phosphate glucohydrolase (AB6PGH), EC 3.2.1.86
   Arbutin 6-phosphate + H2O → D-Glucose 6-phosphate + Hydroquinone  (cytosol)
   Genes: g.2568.peg.5155 or g.2568.peg.4993 or g.2568.peg.2948

17. Arbutin 6-phosphate glucohydrolase (AB6PGH2), EC 3.2.1.86
   Arbutin 6-phosphate + H2O → beta-D-glucose 6-phosphate + Hydroquinone  (cytosol)
   Genes: (g.2568.peg.2948 or g.2568.peg.4993 or g.2568.peg.5155) or (g.2568.peg.5155 or g.2568.peg.4993 or g.2568.peg.2948)

18. alcohol dehydrogenase (ethanol) (ALCD2x), EC 1.1.1.1, 1.1.1.71
   Ethanol + NAD+ ⇌ Acetaldehyde + H+ + NADH  (cytosol)
   Genes: (g.2568.peg.2682 or g.2568.peg.2985 or g.2568.peg.3245 or g.2568.peg.214 or g.2568.peg.1667 or g.2568.peg.1514 or g.2568.peg.2910) or (g.2568.peg.2985 or g.2568.peg.2910 or g.2568.peg.1667 or g.2568.peg.1514 or g.2568.peg.214 or g.2568.peg.3245 or g.2568.peg.2682)

19. Aldehyde Dehydrogenase (Acetaldehyde, NAD) (ALDD2x), EC 1.2.1.3, 1.2.1.5
   Acetaldehyde + H2O + NAD+ → Acetate + 2 H+ + NADH  (cytosol)
   Genes: g.2568.peg.2938 or g.2568.peg.261 or g.2568.peg.1461 or g.2568.peg.1787 or g.2568.peg.1854

20. Acetyl Coenzyme A Synthetase (ACS), EC 6.2.1.1
   Acetate + ATP + CoA → Acetyl-CoA + AMP + Diphosphate  (cytosol)
   Genes: g.2568.peg.4791

21. pyruvate dehydrogenase (dihydrolipoamide) reversible (PDHbr), EC 2.3.1.12
   S-Acetyldihydrolipoamide + CoA ⇌ Acetyl-CoA + dihydrolipoamide  (cytosol)
   Genes: g.2568.peg.251 or g.2568.peg.485

22. pyruvate dehydrogenase (dihydrolipoamide dehydrogenase) (PDHc), EC 1.8.1.4
   dihydrolipoamide + NAD+ → H+ + lipoamide + NADH  (cytosol)
   Genes: g.2568.peg.3645 or g.2568.peg.501 or g.2568.peg.500

23. aldehyde dehydrogenase D glyceraldehyde NAD (ALDD8x)
   D-Glyceraldehyde + H2O + NAD+ → D-glycerate + 2 H+ + NADH  (cytosol)
   Genes: g.2568.peg.261 or g.2568.peg.2938 or g.2568.peg.1854 or g.2568.peg.1461 or g.2568.peg.1787

24. 6-phospho-beta-glucosidase (BGLA1), EC 3.2.1.86
   6-Phospho-beta-D-glucosyl-(1,4)-D-glucose + H2O → D-Glucose 6-phosphate + D-glucose  (cytosol)
   Genes: (g.2568.peg.5155 or g.2568.peg.4993 or g.2568.peg.2948) or (g.2568.peg.5155 or g.2568.peg.2948 or g.2568.peg.4993)

25. aldose 1-epimerase (glucose), reversible (GALM1r), EC 5.1.3.3
   beta D-glucose ⇌ D-glucose  (cytosol)
   Genes: g.2568.peg.515

26. Hexokinase (D-Glucose:ATP) (HEX1), EC 2.7.1.1, 2.7.1.2
   ATP + D-glucose → ADP + D-Glucose 6-phosphate + H+  (cytosol)
   Genes: 592022.4.peg.4487

27. Enolase (ENO), EC 4.2.1.11
   D-Glycerate 2-phosphate ⇌ H2O + Phosphoenolpyruvate  (cytosol)
   Genes: 592022.4.5012_3.peg

28. Pyruvate Kinase (PYK), EC 2.7.1.40
   ADP + H+ + Phosphoenolpyruvate → ATP + Pyruvate  (cytosol)
   Genes: 592022.4.1453_36.peg or 592022.4.4759_36.peg

29. L-Lactate Dehydrogenase (LDH_L), EC 1.1.1.27
   L-lactate + NAD+ ⇌ H+ + NADH + Pyruvate  (cytosol)
   Genes: g.2568.peg.3756 or g.2568.peg.3756

30. phosphoenolpyruvate synthase (PPS), EC 2.7.9.2
   ATP + H2O + Pyruvate → AMP + 2 H+ + Phosphoenolpyruvate + phosphate  (cytosol)
   Genes: g.2568.peg.999

31. fructose-1-phosphate kinase (FRUK), EC 2.7.1.56
   ATP + D-Fructose 1-phosphate → ADP + D-Fructose 1,6-bisphosphate + H+  (cytosol)
   Genes: 592022.4.peg.2033

32. glucose-1-phosphate adenylyltransferase (GLGC), EC 2.7.7.27
   ATP + D-Glucose 1-phosphate + H+ → ADP alpha-D-glucoside(2-) + Diphosphate  (cytosol)
   Genes: g.2568.peg.4667 and g.2568.peg.4463

33. ATPD-glucose 6-phosphotransferase (HEXb), EC 2.7.1.1
   ATP + beta D-glucose → ADP + beta-D-glucose 6-phosphate + H+  (cytosol)
   Genes: g.2568.peg.3131

34. Phosphofructokinase (PFK_2), EC 2.7.1.11
   ATP + D-Tagatose 6-phosphate → ADP + H+ + D-Tagatose 1,6-biphosphate  (cytosol)
   Genes: (unknown gene and g.2568.peg.1160) or g.2568.peg.3943 or g.2568.peg.156 or g.2568.peg.4480

35. Phosphoglycerate Mutase (PGM), EC 5.4.2.1, 5.4.2.11, 5.4.2.12
   D-Glycerate 2-phosphate ⇌ 3-Phospho-D-glycerate  (cytosol)
   Genes: 592022.4.486_33.peg or 592022.4.5013_34.peg